chorismate biosynthesis from 3-dehydroquinate

Organism: Zea mays CML69
Source: MaizeGDB_E2P2_CML69 E2P2 pathway table (computationally predicted pathway/genome database)

Steps:
1. 3-dehydroquinate => H2O + 3-dehydroshikimate (EC 4.2.1.10; 3-DEHYDROQUINATE-DEHYDRATASE-RXN)
   no enzyme is linked to this step in the database
2. H+ + 3-dehydroshikimate + NADPH => shikimate + NADP+ (EC 1.1.1.25; SHIKIMATE-5-DEHYDROGENASE-RXN)
   enzyme: shikimate dehydrogenase (NADP(+)), encoded by Zm00020ab132970, Zm00020ab139130, Zm00020ab416850
3. shikimate + ATP => H+ + shikimate 3-phosphate + ADP (EC 2.7.1.71; SHIKIMATE-KINASE-RXN)
   enzyme: shikimate kinase, encoded by Zm00020ab069570, Zm00020ab196960, Zm00020ab258330
4. shikimate 3-phosphate + phosphoenolpyruvate => 5-enolpyruvoyl-shikimate 3-phosphate + phosphate (EC 2.5.1.19; 2.5.1.19-RXN)
   enzyme: 3-phosphoshikimate 1-carboxyvinyltransferase, encoded by Zm00020ab383930
5. 5-enolpyruvoyl-shikimate 3-phosphate => phosphate + chorismate (EC 4.2.3.5; CHORISMATE-SYNTHASE-RXN)
   enzyme: chorismate synthase, encoded by Zm00020ab011650, Zm00020ab396230, Zm00020ab403970

Genes (10): Zm00020ab132970, Zm00020ab139130, Zm00020ab416850, Zm00020ab069570, Zm00020ab196960, Zm00020ab258330, Zm00020ab383930, Zm00020ab011650, Zm00020ab396230, Zm00020ab403970

Identifier: PWY-6163
Pathway class: Chorismate Biosynthesis
Linked pathways: 3-dehydroquinate -> 3-dehydroquinate biosynthesis I
Evidence in the reference record: experimental

Summary (from the reference record of this pathway):
Background In this pathway chorismate is synthesized from 3-dehydroquinate. The pathway is found in prokaryotes (both bacteria and archaea) and several eukaryotes, including ascomycete fungi, apicomplexans, plants and algae [PMID 16963634]. However, it's starting point, 3-dehydroquinate, can be synthesized in different routes. In most microorganisms it is synthesized from D-erythrose 4-phosphate (see 3-dehydroquinate biosynthesis I), but the methanogens of the Euryarchaeota phylum utilize an alternative route [PMID 15182204] (see 3-dehydroquinate biosynthesis II (archaea)). Chorismate is an intermediate in the synthesis of the three aromatic amino acids: L-phenylalanine, L-tyrosine and L-tryptophan. These amino acids serve as substrates in other pathways for secondary metabolites such as alkaloids, flavonoids, lignin, coumarin, indole derivatives and other phenolic compounds [PMID 22296303]. Shikimate is an important intermediate in the chorismate biosynthetic pathway. It was first isolated from Japanese star anise. Shikimate is used for the production of some antiviral drugs used to halt the spread of the flu virus, but as a biosynthetic intermediate, it is usually not found in high concentrations in organisms. Shikimate can be easily harvested from the needles of several species of pine trees, and biosynthetic pathways in Escherichia coli have been enhanced to obtain sufficient amounts of the metabolite for commercial use. About this Pathway 3-deoxy-d-arabino-heptulosonate 7-phosphate synthase (DAHP synthase) catalyzes the condensation of phosphoenolpyruvate and D-erythrose 4-phosphate to form 3-deoxy-D-arabino-heptulosonate 7-phosphate (DAHP). It is a crucial enzyme that controls flux through the chorismate pathway in plants [PMID 22296303]. Three different isoforms of the enzyme encoded by aroF, aroG and aroH are expressed in Escherichia coli and these enzymes are subject to feedback inhibition by the aromatic amino acids produced [PMID 4884590]. 3-dehydroquinate synthase catalyzes the transformation of DAHP to 3-dehydroquinate (DHQ). While this reaction requires NAD as a cofactor, there is no net use of NAD as the reaction regenerates it. 3-dehydroquinate dehydratase hydrolyzes DHQ to 3-dehydroshikimate which is subsequently reduced to shikimate by shikimate dehydrogenase. Shikimate kinase catalyzes the fifth reaction in chorismate biosynthesis. The kinase forms a complex with the bifunctional DAHP synthase-chorismate mutase enzyme. The complex may serve as a regulatory unit [PMID 170268]. 5-enolpyruvoylshikimate-3-phosphate synthase catalyzes the penultimate step in chorismate biosynthesis. The synthase is activated by ammonium ions and exhibits allosteric behavior. Glyphosate (N-phosphonomethyl glycine) acts as a competitive inhibitor with respect to PEP and as a partial uncompetitive inhibitor with respect to shikimate 3-P [PMID 3111378, 7744055, 7589547]. Chorismate synthase acts in the shikimate pathway. It catalyses the conversion of 5-enolpyruvylshikimate 3-phosphate into chorismate, the key branch-point intermediate in aromatic biosynthesis.
